Organism: Solanum lycopersicum
Source: PlantRegMap
Method: promoter motif matches that lie in conserved elements or pass the FunTFBS conservation filter

Targets with a functional binding site (FunTFBS) (751):
Solyc01g008150.1, Solyc08g079550.1, Solyc01g100360.2, Solyc11g071910.1, Solyc02g076730.2, Solyc10g047120.1, Solyc01g112370.2, Solyc08g068050.2, Solyc08g082200.2, Solyc10g074520.1, Solyc02g062360.2, Solyc11g012390.1, Solyc11g013190.1, Solyc06g017860.1, Solyc02g093950.2, ACI39, Solyc06g054290.1, Solyc00g139760.1, Solyc12g010240.1, Solyc11g056460.1, Solyc03g093660.1, Solyc02g014470.2, Solyc01g057520.2, Solyc06g083120.1, Solyc06g065600.1,
PURA, Solyc12g010180.1, Solyc11g006300.1, Solyc11g008780.1, Solyc12g098760.1, Solyc12g041950.1, Solyc08g074410.2, Solyc06g076040.2, Solyc08g068880.1, Solyc12g007130.1, Solyc01g010440.2, Solyc11g007670.1, CDKC, Solyc05g053490.2, Solyc02g088660.2, Solyc03g116730.2, Solyc01g096830.2, Solyc02g093830.2, Solyc06g082870.2, Solyc12g010890.1, TCP22, Solyc10g084100.1, Solyc02g032760.1, Solyc06g048950.2, Solyc11g012280.1,
Solyc10g081350.1, Solyc06g066070.1, Solyc01g008340.2, Solyc00g009790.1, Solyc11g022460.1, Solyc01g014290.1, Solyc03g111320.1, Solyc09g005700.2, Solyc02g084660.2, Solyc11g066830.1, Solyc12g015810.1, Solyc09g089870.2, Solyc07g049620.1, Solyc05g041730.1, Solyc12g077540.1, Solyc01g007890.1, ArcA1, Solyc11g056650.1, Solyc02g086440.2, Solyc02g071930.1, OFP19, Solyc05g006080.1, Solyc12g038860.1, Solyc10g078540.1, Solyc01g010950.2,
Solyc09g056040.2, Solyc09g037160.1, Solyc01g103130.1, Solyc07g043560.2, Solyc01g008260.2, Solyc04g080450.1, Solyc04g071040.2, Solyc05g018750.2, Solyc11g012330.1, Solyc03g121020.2, ABCI5, Solyc06g065510.2, Solyc07g018080.1, Solyc06g030630.1, Solyc07g017990.2, Solyc02g032740.1, Solyc02g091880.2, IMPCHase, Solyc01g094700.2, Solyc07g007110.2, Solyc04g014230.1, Solyc09g056030.1, Solyc04g016160.2, Solyc07g006100.2, Solyc03g119570.1,
Solyc02g079390.2, Solyc11g073080.1, Solyc07g066190.1, Solyc01g020330.2, Solyc04g082690.1, Solyc00g269810.1, Solyc04g077530.1, Solyc02g070460.2, Solyc01g014280.2, Solyc09g089740.2, Solyc07g007040.2, Solyc10g076360.1, Solyc06g036600.1, Solyc12g098470.1, Solyc06g075310.2, Solyc09g007540.2, Solyc09g015120.2, Solyc02g088020.1, Solyc03g116990.1, Solyc00g171710.1, Solyc11g065220.1, Solyc11g006190.1, Solyc03g096830.2, Solyc10g076930.1, Solyc12g040580.1,
Solyc10g085450.1, Solyc07g008950.2, Solyc11g065830.1, Solyc02g087720.1, Solyc06g073980.2, Solyc03g046350.2, Solyc00g025520.1, Solyc02g091550.1, Solyc06g053700.1, Solyc03g119520.2, AFRR, Solyc11g008940.1, Solyc00g128870.2, Solyc06g051460.2, Solyc10g051090.1, Solyc12g055790.1, Solyc10g078930.1, Solyc07g007830.2, Solyc01g109150.2, Solyc07g063150.2, Solyc10g006380.1, Solyc06g076960.1, Solyc09g008820.2, Solyc04g080970.2, Solyc10g081250.1,
Solyc05g014760.2, Solyc09g048980.2, Solyc06g084490.1, Solyc12g089290.1, Solyc12g099560.1, Solyc00g075440.1, Solyc10g033570.1, Solyc10g081960.1, Solyc06g076900.2, Solyc02g069120.2, Solyc08g082640.2, Solyc09g082170.2, Solyc11g005490.1, Solyc02g014130.1, Solyc02g067620.1, Solyc12g014280.1, Solyc07g065960.1, Solyc01g111160.2, Solyc12g098850.1, Solyc04g071100.1, Solyc02g078060.1, Solyc09g089980.1, Solyc11g010940.1, Solyc00g088210.1, Solyc11g019960.1,
Solyc03g117720.2, Solyc05g006550.2, Solyc08g075930.2, Solyc05g055920.2, Solyc00g026870.1, Solyc12g056970.1, Solyc04g081080.1, Solyc11g039970.1, Solyc02g062720.2, Solyc12g008780.1, Solyc10g081780.1, Solyc12g088500.1, Solyc04g076100.2, Solyc01g110990.2, Solyc04g078420.1, Solyc09g092360.2, Solyc07g006070.1, Solyc10g054500.1, Solyc11g008760.1, Solyc08g015750.1, Solyc09g014160.1, Solyc04g052920.1, Solyc04g081440.2, Solyc07g045170.2, Solyc12g007110.1,
Solyc01g006820.2, Solyc07g065540.1, Solyc04g074710.2, Solyc00g033870.1, Solyc12g011470.1, Solyc10g045400.1, Solyc12g013480.1, Solyc09g007200.2, Solyc04g009580.2, Solyc01g088450.2, Solyc09g007950.1, Solyc11g065370.1, MLO, Solyc05g023680.2, Solyc11g068890.1, Solyc02g085320.1, Solyc12g088900.1, Solyc12g096520.1, Solyc02g078620.1, Solyc10g011880.1, Solyc11g065750.1, Solyc03g081220.1, Solyc11g006560.1, Solyc11g066650.1, Solyc02g083840.1,
Solyc04g008600.2, Solyc04g007830.2, Solyc03g115740.1, Solyc02g076740.1, Solyc03g053050.1, GID2, Solyc01g008810.2, Solyc07g021700.2, Solyc04g080870.1, Solyc02g077830.1, Solyc08g074380.1, Solyc03g006650.1, Solyc01g086980.2, Solyc10g084120.1, Solyc12g008570.1, Solyc07g054730.1, Solyc05g051420.1, Solyc07g042460.1, Solyc05g010790.1, ERF-F7, Solyc04g050760.2, Solyc09g060090.2, Solyc01g067790.2, Solyc01g095890.2, Solyc12g088630.1,
Solyc06g083430.1, Solyc12g094590.1, Solyc09g020130.2, Solyc09g097790.1, Solyc07g008190.2, Solyc12g042580.1, Solyc02g080950.1, Solyc01g005840.2, Solyc08g077450.2, Solyc04g009520.2, Solyc06g054140.2, Solyc12g038700.1, Solyc05g013880.1, Solyc08g016170.2, Solyc05g008680.1, Solyc05g009820.2, Solyc08g082650.2, Solyc08g076730.2, Solyc11g066280.1, Solyc11g068680.1, Solyc00g126420.1, Solyc02g077730.2, Solyc02g079240.1, Solyc06g062410.1, Solyc08g078000.2,
Solyc01g098750.2, Solyc05g007150.2, Solyc06g007430.1, Solyc00g129670.1, Solyc03g019700.1, Solyc12g096560.1, Solyc04g081890.1, Solyc01g087750.2, Solyc09g007250.2, Solyc06g073300.1, Solyc12g098920.1, Solyc06g074160.1, Solyc05g051000.2, Solyc11g071370.1, Solyc03g007310.2, Solyc07g041070.2, sps, Solyc02g085840.2, Solyc02g078760.1, Solyc12g056170.1, Solyc00g126430.1, Solyc04g079310.2, Solyc04g008790.1, Solyc09g018910.1, Solyc04g074140.2,
Solyc09g090340.1, Solyc02g083340.2, Solyc12g009210.1, ABCF6, Solyc10g085070.1, Solyc12g005860.1, Solyc11g010840.1, Solyc11g005950.1, Solyc09g005870.1, PIP2-9, Solyc12g005260.1, Solyc00g025530.1, mMDH2, Solyc00g097960.1, Solyc05g041220.1, PIP2-6, Solyc09g010690.2, Solyc01g091420.1, Solyc02g077890.2, Solyc02g083230.2, Solyc08g006160.2, Solyc10g008370.2, Solyc02g086390.1, Solyc08g005930.1, Solyc04g049360.2,
Solyc11g032110.1, Solyc11g012720.1, Solyc03g115680.2, Solyc04g007510.2, Solyc01g073920.2, Solyc04g050780.1, Solyc06g060450.2, Solyc09g011350.1, Solyc11g027700.1, fw2.2, Solyc01g111590.2, Solyc04g009720.1, Solyc01g008190.2, Solyc07g063280.1, Solyc03g113460.1, Solyc09g091230.2, Solyc09g065160.2, Solyc08g067430.2, Solyc04g008680.2, Solyc12g017260.1, Solyc12g056830.1, Solyc02g086310.1, Solyc04g080640.1, Solyc08g081600.1, Solyc04g050990.2,
Solyc10g079500.1, Solyc11g030420.1, Solyc06g076710.1, Solyc01g105700.2, Solyc12g013470.1, Solyc08g075660.1, Solyc11g030410.1, Solyc00g286030.1, Solyc12g038920.1, Solyc09g060120.1, Solyc07g053580.1, Solyc10g085050.1, Solyc10g046810.1, Solyc01g107750.2, Solyc12g044850.1, Solyc06g083310.2, Solyc12g038710.1, Solyc09g092720.2, Solyc05g015330.1, Solyc01g110220.1, Solyc10g078660.1, Solyc09g011860.2, Solyc02g083200.2, Solyc12g062320.1, ABCG11,
Solyc10g081700.1, Solyc07g042290.1, Solyc12g056760.1, Solyc05g048810.2, Solyc11g005660.1, Solyc06g036330.1, Solyc02g093060.2, Solyc02g072530.1, Solyc10g081900.1, Solyc03g117100.2, Solyc01g079640.2, Solyc02g078590.1, Solyc11g072410.1, Solyc08g062560.2, Solyc01g091510.2, Solyc04g076290.2, Solyc00g009090.2, Solyc07g063900.2, Solyc04g081730.2, Solyc11g066020.1, Solyc03g093340.2, mpka1;1, Solyc08g045770.1, Solyc03g113750.1, MET1,
Solyc01g007840.2, Solyc10g076300.1, Solyc06g051660.1, Solyc00g028120.1, Solyc11g018720.1, Solyc01g088820.2, Solyc02g090760.2, Solyc06g060270.2, Solyc08g015710.1, Solyc00g096460.1, Solyc06g076050.2, Solyc08g082410.2, Solyc01g106020.2, Solyc01g020120.1, Solyc05g018340.2, Solyc02g062910.1, Solyc06g068450.1, Solyc12g088940.1, Solyc10g083710.1, Solyc10g009230.1, Solyc09g083100.1, Solyc10g005690.2, Solyc08g076860.2, Solyc02g090180.2, Solyc12g007070.1,
Solyc04g054960.1, Solyc02g087630.2, Solyc03g044620.2, Solyc11g071920.1, Solyc10g054040.1, Solyc10g086340.1, Solyc01g105380.1, Solyc09g011030.2, Solyc04g077300.2, Solyc06g075300.1, Solyc02g062400.2, Solyc03g006310.2, ERF-D2, Solyc11g071990.1, Solyc05g026240.1, Solyc07g062450.2, Solyc03g007070.2, Solyc04g054830.2, Solyc12g017280.1, Solyc10g050140.1, MBF1a, Solyc01g102810.2, Solyc04g009870.1, Solyc11g072270.1, ht1,
Solyc06g072310.2, Solyc11g043180.1, Solyc12g014120.1, Solyc00g024690.1, Solyc08g081880.1, Solyc04g015470.2, Solyc12g044610.1, Solyc03g121890.1, Solyc05g023820.2, Solyc04g009500.2, Ty-6, Solyc12g038870.1, Solyc09g009990.2, Solyc09g061430.2, Solyc06g071350.2, Solyc00g009040.2, Solyc10g080320.1, Solyc05g015730.1, Solyc07g047980.1, Solyc12g098770.1, Solyc07g065470.2, Solyc03g110910.2, Solyc08g060940.1, Solyc00g073900.1, Solyc03g121110.2,
Solyc06g065180.2, Solyc06g072610.2, Solyc08g005430.2, Solyc08g006940.2, Solyc03g123960.2, Solyc03g124050.2, Solyc04g009480.1, Solyc09g005710.1, Solyc10g011670.2, Solyc05g044620.1, Solyc10g051340.1, Solyc10g083760.1, Solyc10g008070.2, Solyc06g071010.2, Solyc07g005440.1, Solyc00g014830.2, Solyc06g051570.2, Solyc05g009850.2, MBF1, Solyc11g065490.1, Solyc11g006390.1, Solyc03g078290.2, Solyc02g091390.2, Solyc02g084680.2, Solyc03g114310.2,
Solyc10g005930.1, Solyc06g005390.1, Hsp90-1, Solyc09g009820.2, Solyc03g033990.1, Solyc08g074240.2, Solyc03g083640.1, CTR1, Solyc05g011820.1, Solyc01g016390.2, Solyc03g095780.1, Solyc11g008380.1, Solyc01g109070.2, Solyc00g026880.1, Solyc11g011970.1, Solyc12g043020.1, Solyc04g071130.1, Solyc11g010390.1, Solyc11g012130.1, Solyc12g100200.1, Solyc06g076810.1, Solyc01g007760.2, Solyc12g008990.1, Solyc01g088630.1, Solyc01g097730.2,
Solyc07g007210.2, Solyc07g017400.2, Solyc09g055470.1, Solyc12g036350.1, Solyc08g078990.1, Solyc11g065630.1, Solyc09g010450.1, Solyc03g032000.2, APX6, Solyc04g009380.1, Solyc07g021680.1, Solyc03g120170.1, TCP16, Solyc05g055140.1, Solyc11g030640.1, Solyc12g010430.1, Solyc08g074550.2, Solyc03g114920.1, Solyc08g008440.1, Solyc11g013530.1, TFAM1, Solyc11g007770.1, Solyc11g006680.1, Solyc06g060260.2, ERF7,
Solyc08g044390.1, Solyc02g069170.1, Solyc10g050890.1, Solyc07g048090.1, Solyc04g080130.2, Solyc10g084190.1, Solyc06g068350.1, Solyc08g078320.2, Solyc08g081630.1, Solyc04g007740.1, Solyc01g015000.2, Solyc02g086260.1, Solyc11g008070.1, Solyc08g005190.2, Solyc08g013820.2, Solyc10g085790.1, Solyc11g040110.1, Solyc07g006820.2, Solyc10g083260.1, Solyc12g098400.1, Solyc04g039620.2, Solyc12g042440.1, Solyc01g060380.1, Solyc11g064800.1, Solyc01g006790.2,
Solyc10g085020.1, Solyc04g026290.1, Solyc03g119420.2, Solyc09g018180.1, Solyc10g083830.1, Solyc02g069980.2, Solyc11g006080.1, Solyc12g014550.1, Solyc10g054890.1, Solyc01g068480.2, Solyc04g050770.1, Solyc08g006670.2, Solyc06g010030.2, Solyc01g097900.1, Solyc05g023620.1, Solyc09g082960.1, Solyc01g008280.2, Solyc04g078140.2, Solyc10g005650.2, Solyc01g089870.2, Solyc05g009890.1, Solyc02g079380.1, Solyc08g007910.2, Solyc05g014160.2, Solyc10g047640.1,
Solyc01g066940.2, Solyc04g026010.1, Solyc12g098790.1, Solyc03g032060.1, Solyc01g006200.2, Solyc07g066670.2, Solyc12g062980.1, Solyc11g073150.1, Solyc09g011250.2, Solyc11g072650.1, Solyc03g121960.2, Solyc09g090760.2, Solyc02g069790.2, Solyc08g006290.1, Solyc05g053440.2, Solyc05g040090.1, Solyc04g014250.2, Solyc10g081040.1, Solyc10g017610.1, Solyc12g009140.1, AGO2A, Solyc08g015700.1, Solyc02g005210.2, Solyc06g034100.2, Solyc03g096600.1,
Solyc02g083240.2, Solyc00g133710.1, Solyc12g088720.1, Solyc05g055990.2, Solyc05g056460.2, Solyc10g078940.1, Solyc04g071090.2, Solyc12g077490.1, Solyc04g058130.2, Solyc06g053580.2, Solyc01g096110.2, GAL83, Solyc01g080840.2, Solyc03g114040.2, Solyc07g044760.2, Solyc01g009520.2, Solyc10g084700.1, Solyc09g015130.2, Solyc09g009140.2, Solyc12g098520.1, Solyc08g008170.2, Solyc12g099710.1, Solyc00g071590.1, Solyc03g114010.1, Solyc11g005380.1,
Solyc05g056150.2, Solyc11g017420.1, Solyc03g031950.1, Solyc06g016760.1, Solyc11g011880.1, Solyc06g052040.2, Solyc05g047690.2, Solyc06g050250.1, Solyc05g013020.1, Solyc05g009350.2, Solyc02g083430.1, Solyc11g010360.1, Solyc05g051340.1, Solyc12g087950.1, Solyc11g073260.1, Solyc01g005860.2, ST4.1, Solyc04g008580.2, Solyc10g080120.1, Solyc01g009100.2, Solyc02g021670.1, Solyc01g108420.2, Solyc12g017830.1, TCP19, Dof22,
Solyc12g095960.1, Solyc06g053400.2, Solyc07g042970.2, Solyc01g105060.2, Solyc02g082130.1, Solyc08g067540.1, Solyc08g075650.2, Solyc06g082220.2, Solyc09g059730.1, Solyc09g008860.2, Solyc01g103850.2, Solyc12g088020.1, Solyc10g039250.1, Solyc12g011460.1, Solyc00g026890.1, Solyc10g005670.1, Solyc10g083880.1, Solyc04g052930.1, Solyc02g082180.2, Solyc01g010640.2, Solyc09g042260.2, Solyc05g007560.2, Solyc03g098200.2, Solyc05g008410.1, Solyc12g100210.1,
Solyc01g100660.2, Solyc06g069520.2, Solyc10g079510.1, Solyc11g066620.1, Solyc01g005250.2, exp12, Solyc04g050420.1, Solyc10g061930.1, Solyc01g066610.2, Solyc03g116220.1, Solyc01g091910.2, Solyc10g078470.1, Solyc01g006710.2, Solyc09g083320.1, Solyc04g017590.1, Solyc01g088440.2, Solyc02g085150.2, Solyc08g006520.1, Solyc11g006770.1, Solyc03g121380.2, Solyc00g207960.1, Solyc09g092460.2, Solyc02g030200.1, Solyc05g051840.1, Solyc10g079190.1,
ats1, Solyc04g017710.2, Solyc07g005080.1, Solyc01g107580.2, Solyc09g062970.1, Solyc10g084640.1, Solyc04g079110.1, Solyc12g005890.1, Solyc01g102460.2, Solyc10g085410.1, Solyc05g018330.1, Solyc07g055880.1, Solyc07g066370.2, Solyc05g007410.1, MED6, Solyc12g087790.1, Solyc04g015140.1, Solyc11g042990.1, Solyc03g122030.1, Solyc05g052850.2, Solyc02g063240.2, Solyc09g009680.2, Solyc04g082000.2, Solyc05g055460.1, Solyc04g005650.1,
Solyc09g009270.1

Targets with a motif in a conserved element (802):
ABCB25, ABCG43, abz1, ACI13, AGAL, AMT1-1, ARF2B, BAM1, BOP1, CAB12, CaM6, cdkB2, CHRD, CIPK6, csn5, CycA1, DHS, DNAJ, EIL4, ER43, ERF52, EXPA6, GGH3, GGPS, GH3-4,
GRAS10, GWD, H2B-3, IAA9, KN1, LAT61, MAPKKKe, OFP15, PDH, PKE1, PT4, RPA32b, RPS25, SAP10, SGT1, Solyc00g007080.2, Solyc00g007180.1, Solyc00g014840.1, Solyc00g019730.1, Solyc00g020000.1, Solyc00g047700.2, Solyc00g049210.1, Solyc00g049220.1, Solyc00g052530.2, Solyc00g069880.2,
Solyc00g112810.1, Solyc00g125980.1, Solyc00g143770.1, Solyc00g179640.1, Solyc00g217960.1, Solyc00g245200.1, Solyc01g006720.2, Solyc01g006780.2, Solyc01g006880.2, Solyc01g006980.2, Solyc01g007190.2, Solyc01g007610.2, Solyc01g007620.2, Solyc01g007680.1, Solyc01g007700.2, Solyc01g007710.2, Solyc01g007770.2, Solyc01g008020.2, Solyc01g010570.2, Solyc01g014390.2, Solyc01g016350.1, Solyc01g016410.2, Solyc01g017500.1, Solyc01g017510.1, Solyc01g056400.1,
Solyc01g058590.1, Solyc01g059920.2, Solyc01g066560.2, Solyc01g068020.2, Solyc01g068330.2, Solyc01g079090.2, Solyc01g079680.2, Solyc01g080670.2, Solyc01g081070.2, Solyc01g081230.2, Solyc01g081420.1, Solyc01g087040.2, Solyc01g087890.2, Solyc01g088000.2, Solyc01g088700.2, Solyc01g090500.2, Solyc01g090670.2, Solyc01g090680.2, Solyc01g091000.2, Solyc01g091930.2, Solyc01g091940.2, Solyc01g094040.2, Solyc01g095130.2, Solyc01g095280.2, Solyc01g096210.2,
Solyc01g096290.2, Solyc01g096650.2, Solyc01g096690.1, Solyc01g096870.2, Solyc01g098480.1, Solyc01g099750.2, Solyc01g100310.2, Solyc01g100750.2, Solyc01g101000.2, Solyc01g103160.2, Solyc01g103200.2, Solyc01g103490.2, Solyc01g103640.2, Solyc01g104490.2, Solyc01g104520.1, Solyc01g104530.2, Solyc01g104900.2, Solyc01g106340.2, Solyc01g107410.2, Solyc01g107460.2, Solyc01g107870.2, Solyc01g108430.2, Solyc01g108620.2, Solyc01g108840.2, Solyc01g108920.2,
Solyc01g109840.2, Solyc01g110030.2, Solyc01g110040.2, Solyc01g111270.2, Solyc02g010600.1, Solyc02g032830.1, Solyc02g036480.1, Solyc02g037500.1, Solyc02g038690.1, Solyc02g043950.1, Solyc02g055440.2, Solyc02g062590.2, Solyc02g063350.1, Solyc02g065470.1, Solyc02g065490.2, Solyc02g067860.2, Solyc02g068550.1, Solyc02g068750.1, Solyc02g069160.2, Solyc02g070690.1, Solyc02g071120.2, Solyc02g071190.2, Solyc02g072080.1, Solyc02g072140.1, Solyc02g076650.1,
Solyc02g078030.1, Solyc02g078230.1, Solyc02g078880.2, Solyc02g079270.2, Solyc02g079360.1, Solyc02g079850.2, Solyc02g080150.1, Solyc02g081280.1, Solyc02g081530.1, Solyc02g082170.1, Solyc02g082310.1, Solyc02g082690.2, Solyc02g082740.1, Solyc02g083410.2, Solyc02g083850.2, Solyc02g083940.2, Solyc02g083960.2, Solyc02g085210.1, Solyc02g085310.2, Solyc02g085490.1, Solyc02g085540.1, Solyc02g085660.1, Solyc02g085810.2, Solyc02g086500.2, Solyc02g087260.1,
Solyc02g087710.2, Solyc02g088770.2, Solyc02g089050.2, Solyc02g089070.2, Solyc02g089780.2, Solyc02g089800.2, Solyc02g090090.2, Solyc02g090500.2, Solyc02g090570.2, Solyc02g090870.1, Solyc02g091500.1, Solyc02g091670.1, Solyc02g092080.1, Solyc02g092330.2, Solyc02g092740.1, Solyc02g092990.1, Solyc02g093130.1, Solyc02g093170.2, Solyc02g093240.1, Solyc02g093980.2, Solyc02g094210.1, Solyc02g094270.1, Solyc03g005310.2, Solyc03g007090.1, Solyc03g007590.2,
Solyc03g007740.2, Solyc03g025340.1, Solyc03g025820.1, Solyc03g026250.1, Solyc03g034270.2, Solyc03g043880.2, Solyc03g044430.2, Solyc03g046200.1, Solyc03g058390.1, Solyc03g063080.1, Solyc03g063880.2, Solyc03g064040.1, Solyc03g071640.1, Solyc03g080180.2, Solyc03g081190.1, Solyc03g082620.2, Solyc03g093990.2, Solyc03g095260.2, Solyc03g096640.2, Solyc03g096770.1, Solyc03g097350.2, Solyc03g111020.2, Solyc03g111150.2, Solyc03g111210.2, Solyc03g111800.2,
Solyc03g111840.2, Solyc03g111850.2, Solyc03g112120.1, Solyc03g112150.1, Solyc03g112820.2, Solyc03g113190.1, Solyc03g113230.1, Solyc03g113240.2, Solyc03g113630.2, Solyc03g114790.2, Solyc03g115490.1, Solyc03g116660.2, Solyc03g117030.1, Solyc03g118020.2, Solyc03g118320.1, Solyc03g118500.2, Solyc03g118800.2, Solyc03g119360.2, Solyc03g119810.1, Solyc03g119930.1, Solyc03g119950.1, Solyc03g120140.2, Solyc03g120480.2, Solyc03g120580.2, Solyc03g121320.2,
Solyc03g121620.1, Solyc03g121870.2, Solyc03g123660.2, Solyc04g005270.1, Solyc04g005380.2, Solyc04g007480.1, Solyc04g007640.2, Solyc04g008450.2, Solyc04g010000.2, Solyc04g010080.2, Solyc04g010120.2, Solyc04g011380.2, Solyc04g014210.2, Solyc04g014340.1, Solyc04g014410.2, Solyc04g016010.2, Solyc04g026220.2, Solyc04g039840.1, Solyc04g049240.1, Solyc04g050040.2, Solyc04g050360.1, Solyc04g050370.1, Solyc04g050880.1, Solyc04g050900.1, Solyc04g050910.1,
Solyc04g054170.2, Solyc04g054180.2, Solyc04g055050.1, Solyc04g064750.1, Solyc04g071860.2, Solyc04g071920.1, Solyc04g072020.2, Solyc04g072140.2, Solyc04g072230.2, Solyc04g072510.2, Solyc04g074280.1, Solyc04g074490.2, Solyc04g074550.2, Solyc04g076940.2, Solyc04g077130.1, Solyc04g077430.2, Solyc04g077570.1, Solyc04g077670.2, Solyc04g077940.2, Solyc04g077950.2, Solyc04g078490.1, Solyc04g078630.2, Solyc04g078640.1, Solyc04g079410.2, Solyc04g079420.2,
Solyc04g079570.1, Solyc04g079850.1, Solyc04g080150.1, Solyc04g080380.2, Solyc04g080860.1, Solyc04g081280.2, Solyc04g082110.2, Solyc04g083000.1, Solyc05g005590.2, Solyc05g005690.1, Solyc05g006120.2, Solyc05g006410.2, Solyc05g006690.2, Solyc05g007440.2, Solyc05g007590.2, Solyc05g007600.1, Solyc05g008420.2, Solyc05g008560.1, Solyc05g008870.2, Solyc05g010590.2, Solyc05g012130.2, Solyc05g012460.2, Solyc05g012480.2, Solyc05g013360.2, Solyc05g013480.2,
Solyc05g014410.1, Solyc05g015500.2, Solyc05g015930.2, Solyc05g023610.1, Solyc05g023630.1, Solyc05g025570.1, Solyc05g025710.1, Solyc05g026380.1, Solyc05g041350.1, Solyc05g045730.1, Solyc05g045760.1, Solyc05g045810.1, Solyc05g045820.1, Solyc05g045830.1, Solyc05g045860.1, Solyc05g045870.1, Solyc05g045900.1, Solyc05g045910.1, Solyc05g047390.1, Solyc05g050560.1, Solyc05g050920.2, Solyc05g050950.2, Solyc05g052170.2, Solyc05g052420.1, Solyc05g052840.1,
Solyc05g053250.2, Solyc05g054070.2, Solyc05g054520.2, Solyc05g054580.2, Solyc05g054730.2, Solyc05g054780.1, Solyc05g054790.1, Solyc05g054930.2, Solyc05g055110.2, Solyc05g055690.1, Solyc06g005230.1, Solyc06g005470.2, Solyc06g005490.2, Solyc06g007620.2, Solyc06g007700.2, Solyc06g008120.1, Solyc06g008210.2, Solyc06g010060.1, Solyc06g011630.1, Solyc06g024270.1, Solyc06g031680.2, Solyc06g034230.1, Solyc06g036220.1, Solyc06g036430.2, Solyc06g036700.1,
Solyc06g036780.2, Solyc06g043270.1, Solyc06g048470.2, Solyc06g048530.2, Solyc06g050180.1, Solyc06g051540.2, Solyc06g052080.2, Solyc06g053420.2, Solyc06g054220.2, Solyc06g060550.2, Solyc06g060790.1, Solyc06g061050.2, Solyc06g062960.1, Solyc06g062990.1, Solyc06g063150.2, Solyc06g063160.1, Solyc06g064920.1, Solyc06g065020.2, Solyc06g065970.1, Solyc06g066110.1, Solyc06g066610.2, Solyc06g067880.2, Solyc06g068100.1, Solyc06g068400.2, Solyc06g068920.2,
Solyc06g069510.2, Solyc06g071030.2, Solyc06g072070.1, Solyc06g072250.2, Solyc06g072830.2, Solyc06g073850.1, Solyc06g074040.1, Solyc06g074610.1, Solyc06g075800.1, Solyc06g076110.1, Solyc06g076450.2, Solyc06g076700.1, Solyc06g076870.2, Solyc06g081980.1, Solyc06g082260.2, Solyc06g082370.2, Solyc06g082840.2, Solyc06g082990.2, Solyc06g083200.1, Solyc06g083420.1, Solyc06g084060.2, Solyc06g084130.2, Solyc06g084290.2, Solyc06g084470.2, Solyc06g084480.2,
Solyc06g084510.2, Solyc07g006790.2, Solyc07g006810.2, Solyc07g007050.1, Solyc07g007840.1, Solyc07g008430.1, Solyc07g008530.1, Solyc07g015970.1, Solyc07g017660.1, Solyc07g019500.2, Solyc07g019670.2, Solyc07g021750.1, Solyc07g032080.2, Solyc07g040940.2, Solyc07g041750.2, Solyc07g042960.1, Solyc07g045010.2, Solyc07g045150.2, Solyc07g045240.2, Solyc07g047720.2, Solyc07g049390.1, Solyc07g049560.2, Solyc07g049730.2, Solyc07g051880.1, Solyc07g051920.1,
Solyc07g052310.1, Solyc07g054470.1, Solyc07g054810.1, Solyc07g055100.2, Solyc07g055170.1, Solyc07g055910.2, Solyc07g056220.2, Solyc07g061780.2, Solyc07g062780.2, Solyc07g063170.1, Solyc07g063190.2, Solyc07g063510.2, Solyc07g063830.2, Solyc07g064230.2, Solyc07g064520.2, Solyc07g064740.2, Solyc07g065040.2, Solyc07g065170.2, Solyc07g065200.2, Solyc07g065500.1, Solyc07g065670.1, Solyc07g065760.1, Solyc07g065940.1, Solyc07g066070.2, Solyc07g066560.1,
Solyc07g066570.2, Solyc08g005020.2, Solyc08g005060.2, Solyc08g006660.1, Solyc08g007030.2, Solyc08g007170.1, Solyc08g007330.2, Solyc08g007370.2, Solyc08g007770.2, Solyc08g007990.2, Solyc08g013790.1, Solyc08g013810.1, Solyc08g023500.2, Solyc08g045880.1, Solyc08g061580.2, Solyc08g061880.1, Solyc08g062140.1, Solyc08g065230.1, Solyc08g065350.2, Solyc08g065850.1, Solyc08g065940.2, Solyc08g065950.1, Solyc08g066130.1, Solyc08g066590.2, Solyc08g067050.2,
Solyc08g067190.2, Solyc08g067420.2, Solyc08g067980.1, Solyc08g074520.1, Solyc08g074570.1, Solyc08g076080.2, Solyc08g076480.2, Solyc08g076610.2, Solyc08g079010.1, Solyc08g079590.1, Solyc08g079700.1, Solyc08g080460.1, Solyc08g080530.1, Solyc08g081110.2, Solyc08g081290.2, Solyc08g082270.2, Solyc08g082330.2, Solyc08g082590.2, Solyc08g082730.2, Solyc08g083080.2, Solyc08g083380.2, Solyc09g006000.2, Solyc09g007230.2, Solyc09g007600.1, Solyc09g007650.1,
Solyc09g007660.1, Solyc09g008140.2, Solyc09g008470.2, Solyc09g009440.1, Solyc09g009600.1, Solyc09g009630.2, Solyc09g009840.1, Solyc09g010140.1, Solyc09g010650.1, Solyc09g011240.2, Solyc09g014520.2, Solyc09g014720.1, Solyc09g015140.2, Solyc09g018830.2, Solyc09g018960.2, Solyc09g019970.2, Solyc09g050100.1, Solyc09g050110.1, Solyc09g056370.1, Solyc09g057810.1, Solyc09g059310.2, Solyc09g059430.2, Solyc09g059460.2, Solyc09g059710.1, Solyc09g063030.2,
Solyc09g064620.1, Solyc09g064840.2, Solyc09g064870.2, Solyc09g072800.2, Solyc09g072970.2, Solyc09g074420.2, Solyc09g074890.1, Solyc09g075280.1, Solyc09g075780.1, Solyc09g082150.1, Solyc09g082310.1, Solyc09g082770.2, Solyc09g082950.1, Solyc09g089910.1, Solyc09g089920.1, Solyc09g090320.1, Solyc09g090380.1, Solyc09g090480.2, Solyc09g091160.1, Solyc09g091400.2, Solyc09g091420.2, Solyc09g092070.2, Solyc09g092240.2, Solyc09g092250.2, Solyc09g097850.1,
Solyc10g005280.1, Solyc10g005850.2, Solyc10g006070.2, Solyc10g006140.2, Solyc10g006200.2, Solyc10g006860.2, Solyc10g007150.2, Solyc10g007540.1, Solyc10g012090.1, Solyc10g012170.2, Solyc10g019260.1, Solyc10g031550.1, Solyc10g038000.1, Solyc10g045170.1, Solyc10g045180.1, Solyc10g047200.1, Solyc10g047210.1, Solyc10g047310.1, Solyc10g048130.1, Solyc10g049260.1, Solyc10g049890.1, Solyc10g050850.1, Solyc10g054560.1, Solyc10g054570.1, Solyc10g055340.1,
Solyc10g055350.1, Solyc10g055390.1, Solyc10g055520.1, Solyc10g055570.1, Solyc10g055580.1, Solyc10g055610.1, Solyc10g055700.1, Solyc10g061980.1, Solyc10g074470.1, Solyc10g074650.1, Solyc10g076720.1, Solyc10g079100.1, Solyc10g079360.1, Solyc10g079370.1, Solyc10g079770.1, Solyc10g079840.1, Solyc10g079850.1, Solyc10g079890.1, Solyc10g079970.1, Solyc10g080080.1, Solyc10g080110.1, Solyc10g080440.1, Solyc10g081020.1, Solyc10g081230.1, Solyc10g081680.1,
Solyc10g081750.1, Solyc10g081790.1, Solyc10g083230.1, Solyc10g083730.1, Solyc10g083920.1, Solyc10g083990.1, Solyc10g084510.1, Solyc10g084550.1, Solyc10g084800.1, Solyc10g084820.1, Solyc10g085190.1, Solyc10g085970.1, Solyc11g005050.1, Solyc11g005130.1, Solyc11g005280.1, Solyc11g005910.1, Solyc11g006480.1, Solyc11g006700.1, Solyc11g006760.1, Solyc11g007080.1, Solyc11g007590.1, Solyc11g007840.1, Solyc11g007940.1, Solyc11g008000.1, Solyc11g008100.1,
Solyc11g008290.1, Solyc11g008360.1, Solyc11g008580.1, Solyc11g008670.1, Solyc11g008800.1, Solyc11g010180.1, Solyc11g010190.1, Solyc11g010510.1, Solyc11g010560.1, Solyc11g010650.2, Solyc11g011010.1, Solyc11g011410.1, Solyc11g011480.1, Solyc11g011860.1, Solyc11g011960.1, Solyc11g012420.1, Solyc11g012440.1, Solyc11g013010.1, Solyc11g013070.1, Solyc11g013550.1, Solyc11g013760.1, Solyc11g016990.1, Solyc11g018560.1, Solyc11g021130.1, Solyc11g021140.1,
Solyc11g021150.1, Solyc11g022390.1, Solyc11g027650.1, Solyc11g030380.1, Solyc11g030390.1, Solyc11g030770.1, Solyc11g030900.1, Solyc11g030910.1, Solyc11g032230.1, Solyc11g038340.1, Solyc11g039830.1, Solyc11g042640.1, Solyc11g044630.1, Solyc11g045050.1, Solyc11g051190.1, Solyc11g051230.1, Solyc11g056240.1, Solyc11g056300.1, Solyc11g056360.1, Solyc11g056370.1, Solyc11g056390.1, Solyc11g056400.1, Solyc11g056480.1, Solyc11g056530.1, Solyc11g056640.1,
Solyc11g063600.1, Solyc11g063620.1, Solyc11g065950.1, Solyc11g066100.1, Solyc11g066340.1, Solyc11g066380.1, Solyc11g066460.1, Solyc11g066560.1, Solyc11g066730.1, Solyc11g066780.1, Solyc11g066850.1, Solyc11g067090.1, Solyc11g067280.1, Solyc11g068460.1, Solyc11g068550.1, Solyc11g068830.1, Solyc11g068870.1, Solyc11g068900.1, Solyc11g069170.1, Solyc11g069600.1, Solyc11g069840.1, Solyc11g069940.1, Solyc11g070050.1, Solyc11g070170.1, Solyc11g071240.1,
Solyc11g071540.1, Solyc11g071660.1, Solyc11g071750.1, Solyc11g071930.1, Solyc11g071950.1, Solyc11g073190.1, Solyc11g073250.1, Solyc11g073270.1, Solyc11g073280.1, Solyc12g005050.1, Solyc12g005500.1, Solyc12g006190.1, Solyc12g006480.1, Solyc12g007170.1, Solyc12g007200.1, Solyc12g008590.1, Solyc12g009030.1, Solyc12g009160.1, Solyc12g009380.1, Solyc12g009500.1, Solyc12g009960.1, Solyc12g010080.1, Solyc12g010400.1, Solyc12g010900.1, Solyc12g010910.1,
Solyc12g013510.1, Solyc12g013550.1, Solyc12g013810.1, Solyc12g013870.1, Solyc12g014030.1, Solyc12g014190.1, Solyc12g014260.1, Solyc12g017410.1, Solyc12g017690.1, Solyc12g027750.1, Solyc12g035650.1, Solyc12g036630.1, Solyc12g038200.1, Solyc12g038530.1, Solyc12g038990.1, Solyc12g042340.1, Solyc12g042750.1, Solyc12g042900.1, Solyc12g044570.1, Solyc12g044640.1, Solyc12g044800.1, Solyc12g049220.1, Solyc12g049330.1, Solyc12g056110.1, Solyc12g056420.1,
Solyc12g068070.1, Solyc12g077470.1, Solyc12g087930.1, Solyc12g088290.1, Solyc12g094490.1, Solyc12g094510.1, Solyc12g095950.1, Solyc12g096010.1, Solyc12g096100.1, Solyc12g096120.1, Solyc12g096210.1, Solyc12g096470.1, Solyc12g096480.1, Solyc12g096500.1, Solyc12g096590.1, Solyc12g096600.1, Solyc12g096780.1, Solyc12g096930.1, Solyc12g098630.1, Solyc12g099010.1, Solyc12g099280.1, Solyc12g099410.1, Solyc12g099500.1, SWI3D, TPS1,
VPE4, ZEP

Regulon: Solyc08g078190.1 targets
